A KEGG organism pathway
Organism: Methylorubrum thiocyanatum JCM 10893
The steps and any description are KEGG's general ones. This genome's genes are matched to them by orthology.
Only part of this genome's gene assignments is listed here.

## Reaction sequence 1
(1) L-Proline => (S)-1-Pyrroline-5-carboxylate. L-Proline + Quinone <=> (S)-1-Pyrroline-5-carboxylate + Hydroquinone (R01253, EC 1.5.5.2). Catalysed by RHH-type transcriptional regulator, proline utilization regulon repressor / proline dehydrogenase / delta 1-pyrroline-5-carboxylate dehydrogenase: putA (JCM10893A_37710).
(2) (S)-1-Pyrroline-5-carboxylate <=> L-Glutamate 5-semialdehyde. L-Glutamate 5-semialdehyde <=> (S)-1-Pyrroline-5-carboxylate + H2O (R03314). Non-enzymatic.
(3) L-Glutamate 5-semialdehyde => L-Glutamate. L-Glutamate 5-semialdehyde + NADP+ + H2O <=> L-Glutamate + NADPH + H+ (R13148, EC 1.2.1.88). Catalysed by RHH-type transcriptional regulator, proline utilization regulon repressor / proline dehydrogenase / delta 1-pyrroline-5-carboxylate dehydrogenase: putA.

## Further reactions
  L-Glutamate 5-semialdehyde => L-Glutamate. L-Glutamate 5-semialdehyde + NAD+ + H2O <=> L-Glutamate + NADH + H+ (R00245, EC 1.2.1.88). Catalysed by RHH-type transcriptional regulator, proline utilization regulon repressor / proline dehydrogenase / delta 1-pyrroline-5-carboxylate dehydrogenase: putA.
  (S)-1-Pyrroline-5-carboxylate => L-Glutamate. (S)-1-Pyrroline-5-carboxylate + NAD+ + 2 H2O <=> L-Glutamate + NADH + H+ (R00707, EC 1.2.1.88). Catalysed by RHH-type transcriptional regulator, proline utilization regulon repressor / proline dehydrogenase / delta 1-pyrroline-5-carboxylate dehydrogenase: putA.
  L-4-Hydroxyglutamate semialdehyde => L-erythro-4-Hydroxyglutamate. L-erythro-4-Hydroxyglutamate + NADH + H+ <=> L-4-Hydroxyglutamate semialdehyde + NAD+ + H2O (R05051, EC 1.2.1.88). Catalysed by RHH-type transcriptional regulator, proline utilization regulon repressor / proline dehydrogenase / delta 1-pyrroline-5-carboxylate dehydrogenase: putA.
  L-1-Pyrroline-3-hydroxy-5-carboxylate => L-erythro-4-Hydroxyglutamate. L-1-Pyrroline-3-hydroxy-5-carboxylate + NAD+ + 2 H2O <=> L-erythro-4-Hydroxyglutamate + NADH + H+ (R04444, EC 1.2.1.88). Catalysed by RHH-type transcriptional regulator, proline utilization regulon repressor / proline dehydrogenase / delta 1-pyrroline-5-carboxylate dehydrogenase: putA.
  L-1-Pyrroline-3-hydroxy-5-carboxylate => L-erythro-4-Hydroxyglutamate. L-1-Pyrroline-3-hydroxy-5-carboxylate + NADP+ + 2 H2O <=> L-erythro-4-Hydroxyglutamate + NADPH + H+ (R04445, EC 1.2.1.88). Catalysed by RHH-type transcriptional regulator, proline utilization regulon repressor / proline dehydrogenase / delta 1-pyrroline-5-carboxylate dehydrogenase: putA.

The pathway described above: Arginine and proline metabolism - Methylorubrum thiocyanatum JCM 10893
KEGG pathway mthc00330
Class: Metabolism > Amino acid metabolism

## Modules complete in this genome
  Proline degradation, proline => glutamate (M00970)
